Propanoate metabolism in Eubacterium sp 3 1 31
Subsystem of AGORA2 Eubacterium sp 3 1 31, a genome-scale metabolic model of Eubacterium sp 3 1 31, version 2.01. It holds 4 reactions and 9 genes.

1. Acetoacetyl Coenzyme A:Acetate Coa-Transferase (AACOAT), EC 6.2.1.16
   Acetoacetate + ATP + CoA => Acetoacetyl-CoA + AMP + Diphosphate  (cytosol)
   Genes: HMPREF0984_RS09390 and unknown gene

2. 2-Oxobutanoate formate lyase (OBTFL), EC 2.3.1.54
   2-Oxobutanoate + CoA => Formate + Propanoyl-CoA  (cytosol)
   Genes: HMPREF0984_RS02195 or HMPREF0984_RS08490 or HMPREF0984_RS03210 or HMPREF0984_RS06250 or HMPREF0984_RS08705

3. Phosphate acetyltransferase (PTA2), EC 2.3.1.8
   phosphate + Propanoyl-CoA => CoA + Propanoyl phosphate  (cytosol)
   Genes: HMPREF0984_RS11210 or HMPREF0984_RS10085

4. Propionate kinase (PPAKr), EC 2.7.2.1
   ADP + Propanoyl phosphate <=> ATP + Propionate  (cytosol)
   Genes: HMPREF0984_RS05815

Genes: HMPREF0984_RS09390, HMPREF0984_RS02195, HMPREF0984_RS08490, HMPREF0984_RS03210, HMPREF0984_RS06250, HMPREF0984_RS08705, HMPREF0984_RS05815, HMPREF0984_RS11210, HMPREF0984_RS10085